Organism: Chitinimonas taiwanensis DSM 18899. Proteins placed by automatic annotation (unreviewed entries).

Sub-pathway: dUMP from dCTP (dUTP route)
Step 1 of 2: dCTP deaminase (EC 3.5.4.13). Genes: dcd (SAMN02745887_00476, A0A1K2H7B5)
  dCTP + H2O + H(+) = dUTP + NH4(+) [RHEA:22680]
Step 2 of 2: dUTP diphosphatase (EC 3.6.1.23). Genes: dut (SAMN02745887_01465, A0A1K2HEE6)
  dUTP + H2O = dUMP + diphosphate + H(+) [RHEA:10248]

Pathway: dUMP biosynthesis (pyrimidine metabolism) in Chitinimonas taiwanensis DSM 18899.
